Organism: Poseidonocella sedimentorum. Proteins placed by automatic annotation (unreviewed entries).

Sub-pathway: heme O from protoheme
Step 1 of 1: heme o synthase (EC 2.5.1.141). Genes: ctaB (SAMN04515673_101154, A0A1I6CPK8)
  heme b + (2E,6E)-farnesyl diphosphate + H2O = Fe(II)-heme o + diphosphate [RHEA:28070]

Pathway: heme O biosynthesis (porphyrin-containing compound metabolism) in Poseidonocella sedimentorum.
